Alginate biosynthesis in Agrococcus jejuensis

Class: Glycan biosynthesis. Proteins placed by automatic annotation (unreviewed entries).

Other members. Genes: SAMN04489720_2484 (A0A1G8FHU7)
